Organism: Aspergillus clavatus NRRL 1. Proteins placed by automatic annotation (unreviewed entries).

Sub-pathway: L-homocysteine from S-adenosyl-L-homocysteine
Step 1 of 1: adenosylhomocysteinase (EC 3.13.2.1). Genes: ACLA_025400 (A1CQA2)
  S-adenosyl-L-homocysteine + H2O = L-homocysteine + adenosine [RHEA:21708]

Pathway: L-homocysteine biosynthesis (amino-acid biosynthesis) in Aspergillus clavatus NRRL 1.
